Galactose metabolism in Erythrobacter vulgaris
Subsystem of EMBL GEMs Erythrobacter vulgaris, a genome-scale metabolic model of Erythrobacter vulgaris. It holds 3 reactions and 1 gene.
The model file names no subsystems; reactions are grouped by the subsystem or pathway that their identifiers have in BiGG, VMH, KEGG or MetaCyc, so a group may be only a fragment of its pathway.

- H2O + Raffinose => D-Galactose + Sucrose in the cytosol. Raffinose galactohydrolase (EC 3.2.1.22), encoded by WP_040965443.1.
- H2O + Tryptophanyl-beta-D-glucuronide => D-Glucuronate + H+ + L-Tryptophan in the cytosol. Beta-glucuronidase (tryptophanyl), no gene assigned.
- L-Tryptophan + UDP-D-glucuronate <=> UDP + Tryptophanyl-beta-D-glucuronide in the cytosol. Glucuronosyltransferase (tryptophanyl), no gene assigned.